L-histidine biosynthesis in Amycolatopsis sulphurea

Class: Amino-acid biosynthesis. Proteins placed by automatic annotation (unreviewed entries).

Sub-pathway: L-histidine from 5-phospho-alpha-D-ribose 1-diphosphate
Step 1 of 9: ATP phosphoribosyltransferase (EC 2.4.2.17). Genes: hisG (ATK36_1001, A0A2A9G456)
  1-(5-phospho-beta-D-ribosyl)-ATP + diphosphate = 5-phospho-alpha-D-ribose 1-diphosphate + ATP [RHEA:18473]
Step 2 of 9: phosphoribosyl-ATP diphosphatase (EC 3.6.1.31). Genes: hisE (ATK36_1000, A0A2A9G1X8)
  1-(5-phospho-beta-D-ribosyl)-ATP + H2O = 1-(5-phospho-beta-D-ribosyl)-5'-AMP + diphosphate + H(+) [RHEA:22828]
Step 3 of 9: phosphoribosyl-AMP cyclohydrolase (EC 3.5.4.19); phosphoribosyl-ATP diphosphatase (EC 3.6.1.31). Genes: hisI (ATK36_1471, A0A2A9F6V2)
  1-(5-phospho-beta-D-ribosyl)-5'-AMP + H2O = 1-(5-phospho-beta-D-ribosyl)-5-[(5-phospho-beta-D-ribosylamino)methylideneamino]imidazole-4-carboxamide [RHEA:20049]
  1-(5-phospho-beta-D-ribosyl)-ATP + H2O = 1-(5-phospho-beta-D-ribosyl)-5'-AMP + diphosphate + H(+) [RHEA:22828]
Step 4 of 9: 1-(5-phosphoribosyl)-5-[(5-phosphoribosylamino)methylideneamino]imidazole-4-carboxamide isomerase (EC 5.3.1.16). Genes: hisA (ATK36_1474, A0A2A9F596)
  1-(5-phospho-beta-D-ribosyl)-5-[(5-phospho-beta-D-ribosylamino)methylideneamino]imidazole-4-carboxamide = 5-[(5-phospho-1-deoxy-D-ribulos-1-ylimino)methylamino]-1-(5-phospho-beta-D-ribosyl)imidazole-4-carboxamide [RHEA:15469]
Step 5 of 9: imidazole glycerol-phosphate synthase (EC 4.3.2.10). Genes: hisF (ATK36_1472, A0A2A9F7H9)
  5-[(5-phospho-1-deoxy-D-ribulos-1-ylimino)methylamino]-1-(5-phospho-beta-D-ribosyl)imidazole-4-carboxamide + L-glutamine = D-erythro-1-(imidazol-4-yl)glycerol 3-phosphate + 5-amino-1-(5-phospho-beta-D-ribosyl)imidazole-4-carboxamide + L-glutamate + H(+) [RHEA:24793]
Step 5 of 9: imidazole glycerol-phosphate synthase (EC 4.3.2.10); glutaminase (EC 3.5.1.2). Genes: hisH (ATK36_1475, A0A2A9F7T5)
  5-[(5-phospho-1-deoxy-D-ribulos-1-ylimino)methylamino]-1-(5-phospho-beta-D-ribosyl)imidazole-4-carboxamide + L-glutamine = D-erythro-1-(imidazol-4-yl)glycerol 3-phosphate + 5-amino-1-(5-phospho-beta-D-ribosyl)imidazole-4-carboxamide + L-glutamate + H(+) [RHEA:24793]
  L-glutamine + H2O = L-glutamate + NH4(+) [RHEA:15889]
Step 6 of 9: imidazoleglycerol-phosphate dehydratase (EC 4.2.1.19). Genes: hisB (ATK36_1486, A0A2A9F5A6)
  D-erythro-1-(imidazol-4-yl)glycerol 3-phosphate = 3-(imidazol-4-yl)-2-oxopropyl phosphate + H2O [RHEA:11040]
Step 7 of 9: histidinol-phosphate transaminase (EC 2.6.1.9). Genes: hisC (ATK36_1487, A0A2A9F7U7)
  L-histidinol phosphate + 2-oxoglutarate = 3-(imidazol-4-yl)-2-oxopropyl phosphate + L-glutamate [RHEA:23744]
Step 8 of 9: histidinol-phosphatase (EC 3.1.3.15); inositol-phosphate phosphatase (EC 3.1.3.25). Genes: ATK36_2432 (A0A2A9FA26)
  L-histidinol phosphate + H2O = L-histidinol + phosphate [RHEA:14465]
  a myo-inositol phosphate + H2O = myo-inositol + phosphate [RHEA:24056]
Step 9 of 9: histidinol dehydrogenase (EC 1.1.1.23). Genes: hisD (ATK36_1488, A0A2A9F6R5)
  L-histidinol + 2 NAD(+) + H2O = L-histidine + 2 NADH + 3 H(+) [RHEA:20641]
